Organism: Oryza sativa Kitaake
Source: MapMan bin assignment (PLAZA 5.0)

Genes assigned to this bin (1):
- OsKitaake02g206300

MapMan bin: RNA biosynthesis > RNA polymerase II-dependent transcription > RNA polymerase-II assembly and nuclear import > nuclear import factor (GPN2/QQT1)
Identifier: 15.3.1.4
Parent bin: RNA biosynthesis > RNA polymerase II-dependent transcription > RNA polymerase-II assembly and nuclear import
